MapMan bin: Cytoskeleton organisation > microfilament network > actin organisation > regulator protein (WALLIN)
Species: Triticum dicoccoides
Database: MapMan bin assignment (PLAZA 5.0)
Identifier: 20.2.3.3
Parent bin: Cytoskeleton organisation > microfilament network > actin organisation

Genes assigned to this bin (2):
- LOC119286467 (uncharacterized LOC119286467)
- TRIDC5BG020290
